Thiamine diphosphate biosynthesis in Alkalicella caledoniensis

Class: Cofactor biosynthesis. Proteins placed by automatic annotation (unreviewed entries).

Sub-pathway: 4-methyl-5-(2-phosphoethyl)-thiazole from 5-(2-hydroxyethyl)-4-methylthiazole
Step 1 of 1: hydroxyethylthiazole kinase (EC 2.7.1.50). Genes: thiM (HYG86_03380, A0A7G9W5B4)
  5-(2-hydroxyethyl)-4-methylthiazole + ATP = 4-methyl-5-(2-phosphooxyethyl)-thiazole + ADP + H(+) [RHEA:24212]

Sub-pathway: thiamine phosphate from 4-amino-2-methyl-5-diphosphomethylpyrimidine and 4-methyl-5-(2-phosphoethyl)-thiazole
Step 1 of 1: thiamine phosphate synthase (EC 2.5.1.3). Genes: thiE (HYG86_03375, A0A7G9W5B3)
  2-(2-carboxy-4-methylthiazol-5-yl)ethyl phosphate + 4-amino-2-methyl-5-(diphosphooxymethyl)pyrimidine + 2 H(+) = thiamine phosphate + CO2 + diphosphate [RHEA:47848]
  2-[(2R,5Z)-2-carboxy-4-methylthiazol-5(2H)-ylidene]ethyl phosphate + 4-amino-2-methyl-5-(diphosphooxymethyl)pyrimidine + 2 H(+) = thiamine phosphate + CO2 + diphosphate [RHEA:47844]
  4-methyl-5-(2-phosphooxyethyl)-thiazole + 4-amino-2-methyl-5-(diphosphooxymethyl)pyrimidine + H(+) = thiamine phosphate + diphosphate [RHEA:22328]

Not placed at a step:
Member: tRNA uracil 4-sulfurtransferase (EC 2.8.1.4). Genes: thiI (HYG86_02530, A0A7G9W4U9)
  [ThiI sulfur-carrier protein]-S-sulfanyl-L-cysteine + a uridine in tRNA + 2 reduced [2Fe-2S]-[ferredoxin] + ATP + H(+) = [ThiI sulfur-carrier protein]-L-cysteine + a 4-thiouridine in tRNA + 2 oxidized [2Fe-2S]-[ferredoxin] + AMP + diphosphate [RHEA:24176]
  [ThiS sulfur-carrier protein]-C-terminal Gly-Gly-AMP + S-sulfanyl-L-cysteinyl-[cysteine desulfurase] + AH2 = [ThiS sulfur-carrier protein]-C-terminal-Gly-aminoethanethioate + L-cysteinyl-[cysteine desulfurase] + A + AMP + 2 H(+) [RHEA:43340]
